MapMan bin: Lipid metabolism > fatty acid biosynthesis > plastidial fatty acid synthase (ptFAS) system > ketoacyl-ACP synthase (ptKAS) activities > ketoacyl-ACP synthase III
Species: Musa acuminata
Database: MapMan bin assignment (PLAZA 5.0)
Identifier: 5.1.4.2.3
Parent bin: Lipid metabolism > fatty acid biosynthesis > plastidial fatty acid synthase (ptFAS) system > ketoacyl-ACP synthase (ptKAS) activities

Genes assigned to this bin (2):
- Ma05_g24430
- Ma06_g32690
